Glycerolipid metabolism in Hamiltonella defensa subsp. Acyrthosiphon pisum (strain 5AT)
Subsystem of Path2Models BMID000000140873, a genome-scale metabolic model of Hamiltonella defensa subsp. Acyrthosiphon pisum (strain 5AT). It holds 7 reactions and 8 genes.
The model assigns no subsystems; reactions are grouped by the KEGG pathway of their KEGG reaction, so a group may be only a fragment of its pathway. Arrows are two-way because the pipeline did not curate directions.

- H(+) + ADP + glycerone phosphate <=> ATP + glycerone in the intracellular. ATP:glycerone phosphotransferase (EC 2.7.1.29), no gene assigned. KEGG R01011.
- H(+) + NADH(2-) + glycerone <=> NAD(+) + alditol in the intracellular. glycerol:NAD+ 2-oxidoreductase (EC 1.1.1.1, 1.1.1.14, 1.1.1.287, 1.1.1.6, 1.1.99.22), encoded by HDEF_RS09985 [HDEF_2221] or MetaCyc_GJAB_1390_MONOMER. KEGG R01034.
- H(+) + glycerone + NADPH <=> NADP(+) + alditol in the intracellular. glycerol:NADP+ 2-oxidoreductase (glycerone-forming) (EC 1.1.1.-, 1.1.1.156), encoded by HDEF_RS09985 [HDEF_2221]. KEGG R01039.
- a 1,2-diacylglycerol-3-phosphate + CoA <=> 1-acyl-sn-glycerol 3-phosphate + acyl-CoA in the intracellular. acyl-CoA:1-acyl-sn-glycerol-3-phosphate 2-O-acyltransferase (EC 2.3.1.51), encoded by HDEF_RS03825 [HDEF_0802] or MetaCyc_GJAB_808_MONOMER. KEGG R02241.
- CoA + 1-acyl-sn-glycerol 3-phosphate <=> acyl-CoA + sn-glycerol 3-phosphate(2-) in the intracellular. acyl-CoA:sn-glycerol-3-phosphate 1-O-acyltransferase (EC 2.3.1.15), encoded by plsB [HDEF_0089] or MetaCyc_GJAB_89_MONOMER. KEGG R00851.
- H(+) + a 1,2-diacylglycerol-3-phosphate + ADP <=> ATP + 1,2-diacyl-sn-glycerol in the intracellular. ATP:1,2-diacylglycerol 3-phosphotransferase (EC 2.7.1.107), encoded by HDEF_RS01220 [HDEF_0227] or MetaCyc_GJAB_227_MONOMER. KEGG R02240.
- 1,2-diacyl-sn-glycerol + phosphate <=> a 1,2-diacylglycerol-3-phosphate + H2O in the intracellular. 1,2-diacyl-sn-glycerol 3-phosphate phosphohydrolase (EC 3.1.3.4, 3.1.3.81), encoded by HDEF_RS01220 [HDEF_0227]. KEGG R02239.

Genes: HDEF_RS03825, MetaCyc_GJAB_808_MONOMER, plsB, MetaCyc_GJAB_89_MONOMER, HDEF_RS09985, MetaCyc_GJAB_1390_MONOMER, HDEF_RS01220, MetaCyc_GJAB_227_MONOMER